Pathway: Vitamin B6 metabolism - Tessaracoccus lapidicaptus
KEGG pathway tla00750
Organism: Tessaracoccus lapidicaptus (Prokaryotes > Bacteria > Actinomycetota > Tessaracoccus)
Derived from the reference map by orthology, which does not show that the pathway is active here.
Class: Metabolism > Metabolism of cofactors and vitamins

## Reactions
- 2-Oxo-3-hydroxy-4-phosphobutanoate <=> O-Phospho-4-hydroxy-L-threonine. O-Phospho-4-hydroxy-L-threonine + 2-Oxoglutarate <=> 2-Oxo-3-hydroxy-4-phosphobutanoate + L-Glutamate (R05085, EC 2.6.1.52). Catalysed by phosphoserine aminotransferase: serC (TLA_TLA_01047).
- Pyridoxine phosphate => Pyridoxal phosphate. Pyridoxine phosphate + Oxygen <=> Hydrogen peroxide + Pyridoxal phosphate (R00278, EC 1.4.3.5). Catalysed by pyridoxamine 5'-phosphate oxidase: pdxH (TLA_TLA_01209).
- D-Ribose 5-phosphate + D-Glyceraldehyde 3-phosphate + L-Glutamine => Pyridoxal phosphate. D-Ribose 5-phosphate + D-Glyceraldehyde 3-phosphate + L-Glutamine <=> Pyridoxal phosphate + L-Glutamate + 3 H2O + Orthophosphate (R10089, EC 4.3.3.6). Catalysed by pyridoxal 5'-phosphate synthase pdxS subunit: pdxS (TLA_TLA_02109); pyridoxal 5'-phosphate synthase pdxT subunit: pdxT (TLA_TLA_02110).
- O-Phospho-4-hydroxy-L-threonine => 4-Hydroxy-L-threonine. O-Phospho-4-hydroxy-L-threonine + H2O <=> 4-Hydroxy-L-threonine + Orthophosphate (R05086, EC 4.2.3.1). Catalysed by threonine synthase: thrC (TLA_TLA_01240).
- Pyridoxal => Pyridoxal phosphate. ATP + Pyridoxal <=> ADP + Pyridoxal phosphate (R00174, EC 2.7.1.35). Catalysed by pyridoxine kinase: pdxY (TLA_TLA_00119).
- Pyridoxine <=> Pyridoxal. Pyridoxine + Oxygen <=> Pyridoxal + Hydrogen peroxide (R01711, EC 1.4.3.5). Catalysed by pyridoxamine 5'-phosphate oxidase: pdxH.
- Pyridoxine => Pyridoxine phosphate. ATP + Pyridoxine <=> ADP + Pyridoxine phosphate (R01909, EC 2.7.1.35). Catalysed by pyridoxine kinase: pdxY.
- Pyridoxamine phosphate => Pyridoxal phosphate. Pyridoxamine phosphate + H2O + Oxygen <=> Pyridoxal phosphate + Ammonia + Hydrogen peroxide (R00277, EC 1.4.3.5). Catalysed by pyridoxamine 5'-phosphate oxidase: pdxH.
- Pyridoxamine <=> Pyridoxal. Pyridoxamine + H2O + Oxygen <=> Pyridoxal + Ammonia + Hydrogen peroxide (R01710, EC 1.4.3.5). Catalysed by pyridoxamine 5'-phosphate oxidase: pdxH.
- Pyridoxamine => Pyridoxamine phosphate. ATP + Pyridoxamine <=> ADP + Pyridoxamine phosphate (R02493, EC 2.7.1.35). Catalysed by pyridoxine kinase: pdxY.

## Modules complete in this genome
- Pyridoxal phosphate biosynthesis, R5P + glyceraldehyde-3P + glutamine => pyridoxal-P (M00916)
